EMBL GEMs Rouxiella chamberiensis 130333: Arginine and proline metabolism
Organism: Rouxiella chamberiensis 130333
46 reactions and 47 genes.
The model file names no subsystems; reactions are grouped by the subsystem or pathway that their identifiers have in BiGG, VMH, KEGG or MetaCyc, so a group may be only a fragment of its pathway.

1. Acetylornithine deacetylase (ACODA), EC 3.5.1.16
   N2-Acetyl-L-ornithine + H2O → Acetate + Ornithine  (cytosol)
   Genes: WP_045047960.1 or WP_045049620.1

2. Ornithine carbamoyltransferase (OCBT), EC 2.1.3.3
   Carbamoyl phosphate + Ornithine ⇌ L-Citrulline + H+ + Phosphate  (cytosol)
   Genes: WP_045048391.1

3. Argininosuccinate synthase (ARGSS), EC 6.3.4.5
   L-Aspartate + ATP + L-Citrulline → AMP + N(omega)-(L-Arginino)succinate + H+ + Diphosphate  (cytosol)
   Genes: WP_045049616.1 or WP_045049617.1

4. Argininosuccinate lyase (ARGSL), EC 4.3.2.1
   N(omega)-(L-Arginino)succinate ⇌ L-Arginine + Fumarate  (cytosol)
   Genes: WP_045049616.1

5. Arginine decarboxylase (ARGDC), EC 4.1.1.19
   L-Arginine + H+ → Agmatine + CO2  (cytosol)
   Genes: WP_045046751.1 or WP_045049203.1

6. Agmatinase (AGMT), EC 3.5.3.11
   Agmatine + H2O → Putrescine + Urea  (cytosol)
   Genes: WP_045049204.1

7. Putrescine Transaminase (PTRCTA), EC 2.6.1.82
   2-Oxoglutarate + Putrescine → 4-Aminobutanal + L-Glutamate  (cytosol)

8. Aminobutyraldehyde dehydrogenase (ABUTD), EC 1.2.1.3
   4-Aminobutanal + H2O + NAD+ → 4-Aminobutanoate + 2 H+ + NADH  (cytosol)
   Genes: WP_045047981.1

9. 4-aminobutyrate transaminase (ABTA), EC 2.6.1.19
   4-Aminobutanoate + 2-Oxoglutarate → L-Glutamate + Succinic semialdehyde  (cytosol)
   Genes: WP_045047844.1 or WP_045047972.1

10. N-acetylglutamate synthase (ACGS), EC 2.3.1.1
   Acetyl-CoA + L-Glutamate → N-Acetyl-L-glutamate + CoA + H+  (cytosol)
   Genes: WP_045049481.1

11. Acetylglutamate kinase (ACGK), EC 2.7.2.8
   N-Acetyl-L-glutamate + ATP → N-Acetyl-L-glutamyl 5-phosphate + ADP  (cytosol)
   Genes: WP_045049618.1

12. N-acetyl-g-glutamyl-phosphate reductase (AGPR), EC 1.2.1.38
   N-Acetyl-L-glutamate 5-semialdehyde + NADP+ + Phosphate ⇌ N-Acetyl-L-glutamyl 5-phosphate + H+ + NADPH  (cytosol)
   Genes: WP_045049619.1

13. Acetylornithine transaminase (ACOTA), EC 2.6.1.11
   N2-Acetyl-L-ornithine + 2-Oxoglutarate ⇌ N-Acetyl-L-glutamate 5-semialdehyde + L-Glutamate  (cytosol)
   Genes: WP_045046720.1 or WP_045048645.1

14. N-acetylornithine deacetylase (NACODA)
   N-Acetyl-L-glutamate 5-semialdehyde + H2O → Acetate + L-Glutamate 5-semialdehyde  (cytosol)
   Genes: WP_045047960.1 or WP_045049620.1

15. L-glutamate 5-semialdehyde dehydratase (spontaneous) (G5SADs)
   L-Glutamate 5-semialdehyde → 1-Pyrroline-5-carboxylate + H+ + H2O  (cytosol)
   Genes: none (spontaneous)

16. 1-pyrroline-5-carboxylate dehydrogenase (P5CD), EC 1.5.1.12
   1-Pyrroline-5-carboxylate + 2 H2O + NAD+ → L-Glutamate + H+ + NADH  (cytosol)
   Genes: WP_045048005.1

17. Glutamate 5-kinase (GLU5K), EC 2.7.2.11
   ATP + L-Glutamate → ADP + L-Glutamate 5-phosphate  (cytosol)
   Genes: WP_045049428.1

18. Glutamate-5-semialdehyde dehydrogenase (G5SD), EC 1.2.1.41
   L-Glutamate 5-phosphate + H+ + NADPH → L-Glutamate 5-semialdehyde + NADP+ + Phosphate  (cytosol)
   Genes: WP_045049364.1

19. 2-keto-4-methylthiobutyrate transamination (UNK3), EC 2.6.1.5, 2.6.1.57
   L-Glutamate + 2-keto-4-methylthiobutyrate → 2-Oxoglutarate + L-Methionine  (cytosol)
   Genes: WP_045046317.1 or WP_045048275.1

20. Succinylornithine transaminase (SOTA), EC 2.6.1.81
   2-Oxoglutarate + N2-Succinyl-L-ornithine → L-Glutamate + N2-Succinyl-L-glutamate 5-semialdehyde  (cytosol)
   Genes: WP_045046720.1 or WP_045048645.1

21. Succinylglutamic semialdehyde dehydrogenase (SGSAD), EC 1.2.1.71
   H2O + NAD+ + N2-Succinyl-L-glutamate 5-semialdehyde → 2 H+ + NADH + N2-Succinyl-L-glutamate  (cytosol)
   Genes: WP_045046722.1

22. Succinylglutamate desuccinylase (SGDS), EC 3.5.1.96
   H2O + N2-Succinyl-L-glutamate → L-Glutamate + Succinate  (cytosol)

23. Pyrroline-5-carboxylate reductase (P5CR), EC 1.5.1.2
   1-Pyrroline-5-carboxylate + 2 H+ + NADPH → NADP+ + L-Proline  (cytosol)
   Genes: WP_045049193.1

24. Proline dehydrogenase (PROD2), EC 1.5.99.8
   FAD + L-Proline → 1-Pyrroline-5-carboxylate + FADH2 + H+  (cytosol)
   Genes: WP_045048005.1

25. Succinate-semialdehyde dehydrogenase (NAD) (SSALx), EC 1.2.1.24
   H2O + NAD+ + Succinic semialdehyde → 2 H+ + NADH + Succinate  (cytosol)
   Genes: WP_045047799.1 or WP_045047982.1 or WP_072045036.1

26. Succinate-semialdehyde dehydrogenase (NADP) (SSALy), EC 1.2.1.79
   H2O + NADP+ + Succinic semialdehyde → 2 H+ + NADPH + Succinate  (cytosol)
   Genes: WP_045047799.1 or WP_045047982.1 or WP_072045036.1

27. Spermidine synthase (SPMS), EC 2.5.1.16
   S-Adenosylmethioninamine + Putrescine → 5-Methylthioadenosine + H+ + Spermidine  (cytosol)
   Genes: WP_045048518.1

28. Methylthioadenosine nucleosidase (MTAN), EC 3.2.2.9
   5-Methylthioadenosine + H2O → 5-Methylthio-D-ribose + Adenine  (cytosol)
   Genes: WP_045048545.1

29. 5-methylthioribose kinase (MTRK), EC 2.7.1.100
   5-Methylthio-D-ribose + ATP → ADP + H+ + 5-Methylthio-5-deoxy-D-ribose 1-phosphate  (cytosol)
   Genes: WP_045049375.1

30. 5-methylthioribose-1-phosphate isomerase (MTRI), EC 5.3.1.23
   5-Methylthio-5-deoxy-D-ribose 1-phosphate ⇌ 5-Methylthio-5-deoxy-D-ribulose 1-phosphate  (cytosol)
   Genes: WP_045049376.1

31. 5-Methylthio-5-deoxy-D-ribulose 1-phosphate dehydratase (MDRPD), EC 4.2.1.109
   5-Methylthio-5-deoxy-D-ribulose 1-phosphate → H2O + 2,3-diketo-5-methylthio-1-phosphopentane  (cytosol)
   Genes: WP_045049379.1

32. 2 3 diketo 5 methylthio 1 phosphopentane degradation reaction (DKMPPD2)
   3 H2O + 2,3-diketo-5-methylthio-1-phosphopentane → Formate + 6 H+ + Phosphate + 2-keto-4-methylthiobutyrate  (cytosol)

33. Glutathionylspermidine synthetase (GSPMDS), EC 6.3.1.8, 6.3.1.9
   ATP + Reduced glutathione + Spermidine → ADP + Glutathionylspermidine + H+ + Phosphate  (cytosol)
   Genes: WP_045049124.1

34. Glutathionylspermidine amidase (GSPMDA), EC 3.5.1.-, 3.5.1.78
   Glutathionylspermidine + H2O → Reduced glutathione + Spermidine  (cytosol)
   Genes: WP_045049124.1

35. L Arginine pyruvate transaminase (ARUH), EC 2.6.1.84
   L-Arginine + Pyruvate ⇌ L-Alanine + 2-Oxoarginine  (cytosol)
   Genes: WP_045048804.1

36. Oxoarginine decarboxylase (OARGDC), EC 4.1.1.75
   H+ + 2-Oxoarginine → CO2 + 4-Guanidinobutanal  (cytosol)

37. 4 Guanidinobutanoate (GDBTALDH), EC 1.2.1.54
   H2O + NAD+ + 4-Guanidinobutanal → 2 H+ + NADH + 4 Guanidinobutanoate  (cytosol)
   Genes: WP_045047981.1

38. 4-Guanidinobutanoate amidinohydrolase (GUDBUTNAH), EC 3.5.3.7
   H2O + 4 Guanidinobutanoate → 4-Aminobutanoate + Urea  (cytosol)
   Genes: WP_045047216.1

39. Arginine succinyltransferase (AST), EC 2.3.1.109
   L-Arginine + Succinyl-CoA → CoA + H+ + N2-Succinyl-L-arginine  (cytosol)
   Genes: WP_045046721.1

40. Succinylarginine dihydrolase (SADH), EC 3.5.3.23
   2 H+ + 2 H2O + N2-Succinyl-L-arginine → CO2 + 2 Ammonium + N2-Succinyl-L-ornithine  (cytosol)
   Genes: WP_045046720.1 or WP_045046723.1

41. Ornithine cyclodeaminase (ORNCD), EC 4.3.1.12
   Ornithine → Ammonium + L-Proline  (cytosol)
   Genes: WP_045046915.1 or WP_045046927.1 or WP_045048707.1

42. Ornithine Decarboxylase (ORNDC), EC 4.1.1.17
   H+ + Ornithine → CO2 + Putrescine  (cytosol)
   Genes: WP_045049181.1

43. Adenosylmethionine decarboxylase (ADMDC), EC 4.1.1.50
   S-Adenosyl-L-methionine + H+ → S-Adenosylmethioninamine + CO2  (cytosol)
   Genes: WP_045048517.1

44. Aminopeptidase (pro-gly) (AMPTASEPG)
   H2O + L-Prolinylglycine → Glycine + L-Proline  (cytosol)
   Genes: WP_045046377.1 or WP_045048396.1 or WP_045049304.1 or WP_045049368.1

45. Arginine decarboxylase (ARGDCpp), EC 4.1.1.19
   L-Arginine + H+ → Agmatine + CO2  (periplasm)
   Genes: WP_045049203.1

46. Carbamoyl-phosphate synthase (glutamine-hydrolysing) (CBPS), EC 6.3.5.5
   2 ATP + L-Glutamine + H2O + Bicarbonate → 2 ADP + Carbamoyl phosphate + L-Glutamate + 2 H+ + Phosphate  (cytosol)
   Genes: WP_045048454.1 or WP_045048455.1 or (WP_045048454.1 and WP_045048455.1)

Genes: WP_045047844.1, WP_045047972.1, WP_045047981.1, WP_045049618.1, WP_045049481.1, WP_045047960.1, WP_045049620.1, WP_045046720.1, WP_045048645.1, WP_045048517.1, WP_045049204.1, WP_045049619.1, WP_045046377.1, WP_045048396.1, WP_045049304.1, WP_045049368.1, WP_045046751.1, WP_045049203.1, WP_045049616.1, WP_045049617.1, WP_045048804.1, WP_045046721.1, WP_045048454.1, WP_045048455.1, WP_045049364.1, WP_045049428.1, WP_045049124.1, WP_045047216.1, WP_045049379.1, WP_045048545.1, WP_045049376.1, WP_045049375.1, WP_045048391.1, WP_045046915.1, WP_045046927.1, WP_045048707.1, WP_045049181.1, WP_045048005.1, WP_045049193.1, WP_045046723.1, WP_045046722.1, WP_045048518.1, WP_045047799.1, WP_045047982.1, WP_072045036.1, WP_045046317.1, WP_045048275.1